L-lysine biosynthesis via AAA pathway in Flavobacterium columnare

Class: Amino-acid biosynthesis. Proteins placed by automatic annotation (unreviewed entries).

Sub-pathway: L-lysine from L-alpha-aminoadipate (fungal route)
Step 3 of 3: saccharopine dehydrogenase (NAD(+), L-lysine-forming) (EC 1.5.1.7). Genes: EH230_11940 (A0A437UD43)
  L-saccharopine + NAD(+) + H2O = L-lysine + 2-oxoglutarate + NADH + H(+) [RHEA:12440]
